Carbohydrate-active enzymes of one genome, by CAZy family (locus or protein name [GenBank protein]).
Glycoside Hydrolases (GH) in 67 proteins; GlycosylTransferases (GT) in 27 proteins; Polysaccharide Lyases (PL) in 3 proteins; Carbohydrate Esterases (CE) in 6 proteins; Carbohydrate-Binding Modules (CBM) in 11 proteins

GH1
  XJ27_12815 [ASW46748.1]
GH2
  XJ27_08555 [ASW46004.1]
  XJ27_21810 [ASW48275.1]
  XJ27_14905 [ASW48558.1]
  XJ27_19645 [ASW47912.1]
GH3
  XJ27_14865 [ASW47111.1]
  XJ27_09240 [ASW46116.1]
  XJ27_21800 [ASW48274.1]
  XJ27_02370 [ASW48352.1]
  XJ27_17385 [ASW48613.1]
GH4
  XJ27_21765 [ASW48267.1]
GH5
  XJ27_15745 [ASW47257.1]
  XJ27_02385 [ASW44949.1]
GH5+CBM2
  XJ27_19175 [ASW47829.1]
GH9
  XJ27_06445 [ASW48415.1]
GH10
  XJ27_14900 [ASW47118.1]
  XJ27_14915 [ASW48559.1]
GH12
  XJ27_19835 [ASW48671.1]
GH13
  XJ27_16435 [ASW47369.1]
  XJ27_16440 [ASW47370.1]
GH15
  XJ27_21095 [ASW48156.1]
  XJ27_14260 [ASW47008.1]
GH19
  XJ27_09985 [ASW46241.1]
GH28
  XJ27_05455 [ASW45482.1]
  XJ27_19425 [ASW48657.1]
GH29
  XJ27_21825 [ASW48277.1]
GH29+CBM32
  XJ27_08600 [ASW46012.1]
GH30
  XJ27_09305 [ASW46128.1]
GH31
  XJ27_02270 [ASW44930.1]
GH35
  XJ27_21780 [ASW48270.1]
  XJ27_02265 [ASW44929.1]
  XJ27_21750 [ASW48264.1]
GH39
  XJ27_14140 [ASW48541.1]
GH43
  XJ27_06525 [ASW45665.1]
  XJ27_14935 [ASW47123.1]
GH43+CBM91
  XJ27_14860 [ASW47110.1]
  XJ27_16510 [ASW47383.1]
GH51
  XJ27_08715 [ASW48463.1]
GH53
  XJ27_08550 [ASW46003.1]
  XJ27_18855 [ASW47782.1]
GH67
  XJ27_14845 [ASW47108.1]
GH73
  XJ27_03315 [ASW45116.1]
GH74
  XJ27_02255 [ASW44927.1]
GH84
  XJ27_13665 [ASW46905.1]
GH89
  XJ27_19650 [ASW47913.1]
GH92
  XJ27_15435 [ASW47203.1]
  XJ27_09280 [ASW46123.1]
  XJ27_20035 [ASW47971.1]
GH94
  XJ27_14695 [ASW47081.1]
GH95
  XJ27_02275 [ASW48350.1]
GH103
  XJ27_19430 [ASW47874.1]
  XJ27_15100 [ASW47144.1]
GH113
  XJ27_11690 [ASW46546.1]
GH125
  XJ27_21760 [ASW48266.1]
GH144
  XJ27_05145 [ASW45427.1]
GH146
  XJ27_06510 [ASW45662.1]
GH186
  XJ27_15040 [ASW48564.1]
GHnc
  XJ27_06905 [ASW48428.1]
  XJ27_18275 [ASW48630.1]
  XJ27_09570 [ASW46174.1]
  XJ27_19435 [ASW47875.1]
GT1
  XJ27_06710 [ASW45692.1]
GT2
  XJ27_13575 [ASW46887.1]
  XJ27_14290 [ASW47013.1]
  XJ27_12680 [ASW46724.1]
  XJ27_01865 [ASW44858.1]
  XJ27_12035 [ASW46607.1]
  XJ27_11700 [ASW48512.1]
  XJ27_13040 [ASW46790.1]
  XJ27_19200 [ASW47832.1]
  XJ27_21940 [ASW48297.1]
GT2+GTnc
  XJ27_21560 [ASW48234.1]
GT4
  XJ27_01900 [ASW44865.1]
  XJ27_10245 [ASW46285.1]
GT5
  XJ27_18010 [ASW47639.1]
GT9
  XJ27_09715 [ASW46200.1]
GT25
  XJ27_16770 [ASW47429.1]
GT26
  XJ27_06750 [ASW45699.1]
GT30
  XJ27_20060 [ASW48676.1]
GT51
  XJ27_21565 [ASW48235.1]
  XJ27_21935 [ASW48296.1]
GT94
  XJ27_06770 [ASW45703.1]
GT119
  XJ27_11480 [ASW46507.1]
  XJ27_19420 [ASW47873.1]
GT121
  XJ27_13045 [ASW46791.1]
  XJ27_20050 [ASW47974.1]
GTnc
  XJ27_19760 [ASW48667.1]
PL1
  XJ27_05440 [ASW45480.1]
PL9
  XJ27_16195 [ASW48588.1]
PL10
  XJ27_16335 [ASW47354.1]
CE4+GH153
  XJ27_02580 [ASW44981.1]
CE8
  XJ27_16330 [ASW47353.1]
CE12
  XJ27_16540 [ASW47389.1]
  XJ27_16475 [ASW47376.1]
CE20
  XJ27_02260 [ASW44928.1]
  XJ27_14850 [ASW47109.1]
CBM48+GH13
  XJ27_18005 [ASW47638.1]
  XJ27_16445 [ASW48593.1]
  XJ27_18000 [ASW47637.1]
  XJ27_17980 [ASW47633.1]
  XJ27_20935 [ASW48125.1]
CBM50
  XJ27_13070 [ASW46796.1]
  XJ27_02050 [ASW44892.1]

The entry described above is Xanthomonas hortorum B07-007.